Pyrimidine salvage in Candidatus Purcelliella pentastirinorum OLIH

Genome GCF_003391335.1 (Gammaproteobacteria); 3 of 11 orthologous groups present.

- NrdB, Ribonucleotide reductase beta subunit (COG0208; EC 1.17.4.1): C9I82_RS00130 (WP_115955848.1, 376 aa)
  a 2'-deoxyribonucleoside 5'-diphosphate + [thioredoxin]-disulfide + H2O = a ribonucleoside 5'-diphosphate + [thioredoxin]-dithiol
- NrdA, Ribonucleotide reductase alpha subunit (COG0209; EC 1.17.4.1): C9I82_RS00125 (WP_115955847.1, 759 aa)
  a 2'-deoxyribonucleoside 5'-diphosphate + [thioredoxin]-disulfide + H2O = a ribonucleoside 5'-diphosphate + [thioredoxin]-dithiol
- URH1, Pyrimidine-specific ribonucleoside hydrolase (COG1957; EC 3.2.2.8): C9I82_RS02145 (WP_115956196.1, 308 aa)
  a pyrimidine ribonucleoside + H2O = a pyrimidine nucleobase + D-ribose
Not found in this genome: Cdd (COG0295), SsnA (COG0402), Upp (COG0035), PyrR (COG2065), Udk (COG0572), DeoA (COG0213), Tdk (COG1435), Udp (COG2820)
